Organism: [Bacillus] enclensis. Proteins placed by automatic annotation (unreviewed entries).

Member: purine-nucleoside phosphorylase (EC 2.4.2.1). Genes: GA0061094_0963 (A0A0V8HLX8)
  a purine 2'-deoxy-D-ribonucleoside + phosphate = a purine nucleobase + 2-deoxy-alpha-D-ribose 1-phosphate [RHEA:36431]

Pathway: purine nucleoside salvage (purine metabolism) in [Bacillus] enclensis.
